Galactose metabolism in Cladophialophora carrionii

Class: Carbohydrate metabolism. Proteins placed by automatic annotation (unreviewed entries).

Member: galactokinase (EC 2.7.1.6). Genes: GAL1 (CLCR_02403, A0A1C1CF86)
  alpha-D-galactose + ATP = alpha-D-galactose 1-phosphate + ADP + H(+) [RHEA:13553]
Member: UDP-glucose--hexose-1-phosphate uridylyltransferase (EC 2.7.7.12). Genes: gal7 (CLCR_08663, A0A1C1CQX6)
  alpha-D-galactose 1-phosphate + UDP-alpha-D-glucose = alpha-D-glucose 1-phosphate + UDP-alpha-D-galactose [RHEA:13989]
Member: UDP-glucose 4-epimerase (EC 5.1.3.2). Genes: uge1 (CLCR_05980, A0A1C1CA05)
  UDP-alpha-D-glucose = UDP-alpha-D-galactose [RHEA:22168]
